Organism: Pacificibacter maritimus. Proteins placed by automatic annotation (unreviewed entries).

Other members. Genes: EDD53_1261 (A0A3N4UPZ0)

Pathway: osmoregulated periplasmic glucan (OPG) biosynthesis (glycan metabolism) in Pacificibacter maritimus.
